IMP biosynthesis via de novo pathway in Peptostreptococcus stomatis DSM 17678

Class: Purine metabolism. Proteins placed by automatic annotation (unreviewed entries).

Sub-pathway: IMP from 5-formamido-1-(5-phospho-D-ribosyl)imidazole-4-carboxamide
Step 1 of 1: IMP cyclohydrolase (EC 3.5.4.10); phosphoribosylaminoimidazolecarboxamide formyltransferase (EC 2.1.2.3). Genes: purH (HMPREF0634_1532, E0E3B8)
  IMP + H2O = 5-formamido-1-(5-phospho-D-ribosyl)imidazole-4-carboxamide [RHEA:18445]
  (6R)-10-formyltetrahydrofolate + 5-amino-1-(5-phospho-beta-D-ribosyl)imidazole-4-carboxamide = 5-formamido-1-(5-phospho-D-ribosyl)imidazole-4-carboxamide + (6S)-5,6,7,8-tetrahydrofolate [RHEA:22192]

Sub-pathway: N(1)-(5-phospho-D-ribosyl)glycinamide from 5-phospho-alpha-D-ribose 1-diphosphate
Step 1 of 2: amidophosphoribosyltransferase (EC 2.4.2.14). Genes: purF (HMPREF0634_1111, E0E2X2)
  5-phospho-beta-D-ribosylamine + L-glutamate + diphosphate = 5-phospho-alpha-D-ribose 1-diphosphate + L-glutamine + H2O [RHEA:14905]
Step 2 of 2: phosphoribosylamine--glycine ligase (EC 6.3.4.13). Genes: purD (HMPREF0634_1531, E0E3B7)
  5-phospho-beta-D-ribosylamine + glycine + ATP = N(1)-(5-phospho-beta-D-ribosyl)glycinamide + ADP + phosphate + H(+) [RHEA:17453]

Sub-pathway: N(2)-formyl-N(1)-(5-phospho-D-ribosyl)glycinamide from N(1)-(5-phospho-D-ribosyl)glycinamide (10-formyl THF route)
Step 1 of 1: phosphoribosylglycinamide formyltransferase 1 (EC 2.1.2.2). Genes: purN (HMPREF0634_1533, E0E3B9)
  N(1)-(5-phospho-beta-D-ribosyl)glycinamide + (6R)-10-formyltetrahydrofolate = N(2)-formyl-N(1)-(5-phospho-beta-D-ribosyl)glycinamide + (6S)-5,6,7,8-tetrahydrofolate + H(+) [RHEA:15053]

Sub-pathway: 5-amino-1-(5-phospho-D-ribosyl)imidazole from N(2)-formyl-N(1)-(5-phospho-D-ribosyl)glycinamide
Step 2 of 2: phosphoribosylformylglycinamidine cyclo-ligase (EC 6.3.3.1). Genes: purM (HMPREF0634_1534, E0E3C0)
  2-formamido-N(1)-(5-O-phospho-beta-D-ribosyl)acetamidine + ATP = 5-amino-1-(5-phospho-beta-D-ribosyl)imidazole + ADP + phosphate + H(+) [RHEA:23032]

Sub-pathway: 5-amino-1-(5-phospho-D-ribosyl)imidazole-4-carboxylate from 5-amino-1-(5-phospho-D-ribosyl)imidazole (N5-CAIR route)
Step 2 of 2: 5-(carboxyamino)imidazole ribonucleotide mutase (EC 5.4.99.18). Genes: purE (HMPREF0634_1535, E0E3C1)
  5-carboxyamino-1-(5-phospho-D-ribosyl)imidazole + H(+) = 5-amino-1-(5-phospho-D-ribosyl)imidazole-4-carboxylate [RHEA:13193]

Sub-pathway: 5-amino-1-(5-phospho-D-ribosyl)imidazole-4-carboxamide from 5-amino-1-(5-phospho-D-ribosyl)imidazole-4-carboxylate
Step 1 of 2: phosphoribosylaminoimidazolesuccinocarboxamide synthase (EC 6.3.2.6). Genes: purC (HMPREF0634_1423, E0E292)
  5-amino-1-(5-phospho-D-ribosyl)imidazole-4-carboxylate + L-aspartate + ATP = (2S)-2-[5-amino-1-(5-phospho-beta-D-ribosyl)imidazole-4-carboxamido]succinate + ADP + phosphate + 2 H(+) [RHEA:22628]
Step 2 of 2: adenylosuccinate lyase (EC 4.3.2.2). Genes: purB (HMPREF0634_0889, E0E4Z4)
  N(6)-(1,2-dicarboxyethyl)-AMP = fumarate + AMP [RHEA:16853]
  (2S)-2-[5-amino-1-(5-phospho-beta-D-ribosyl)imidazole-4-carboxamido]succinate = 5-amino-1-(5-phospho-beta-D-ribosyl)imidazole-4-carboxamide + fumarate [RHEA:23920]
